Organism: Enteractinococcus helveticum. Proteins placed by automatic annotation (unreviewed entries).

Member: glycine hydroxymethyltransferase (EC 2.1.2.1). Genes: glyA (A6F49_15295, A0A1B7LW22), glyA (A6F49_12350, A0A1B7LY21)
  (6R)-5,10-methylene-5,6,7,8-tetrahydrofolate + glycine + H2O = (6S)-5,6,7,8-tetrahydrofolate + L-serine [RHEA:15481]
Member: methylenetetrahydrofolate reductase (NADH) (EC 1.5.1.54); methylenetetrahydrofolate reductase [NAD(P)H] (EC 1.5.1.20). Genes: A6F49_05190 (A0A1B7M2D0)
  (6S)-5-methyl-5,6,7,8-tetrahydrofolate + NAD(+) = (6R)-5,10-methylene-5,6,7,8-tetrahydrofolate + NADH + H(+) [RHEA:19821]
Member: formate--tetrahydrofolate ligase (EC 6.3.4.3). Genes: fhs (A6F49_00595, A0A1B7LVJ2)
  (6S)-5,6,7,8-tetrahydrofolate + formate + ATP = (6R)-10-formyltetrahydrofolate + ADP + phosphate [RHEA:20221]
Member: methylenetetrahydrofolate dehydrogenase (NADP(+)) (EC 1.5.1.5); methenyltetrahydrofolate cyclohydrolase (EC 3.5.4.9). Genes: folD (A6F49_12355, A0A1B7LYE3)
  (6R)-5,10-methylene-5,6,7,8-tetrahydrofolate + NADP(+) = (6R)-5,10-methenyltetrahydrofolate + NADPH [RHEA:22812]
  (6R)-5,10-methenyltetrahydrofolate + H2O = (6R)-10-formyltetrahydrofolate + H(+) [RHEA:23700]

Pathway: tetrahydrofolate interconversion (one-carbon metabolism) in Enteractinococcus helveticum.
